NAD(+) biosynthesis in Bacillus anthracis

Class: Cofactor biosynthesis. Proteins placed by automatic annotation (unreviewed entries).

Sub-pathway: iminoaspartate from L-aspartate (oxidase route)
Step 1 of 1: L-aspartate oxidase (EC 1.4.3.16). Genes: nadB (GBAA_4662, A0A384KEI8), nadB (BA_4662, A0A6L8PIG6)
  L-aspartate + O2 = iminosuccinate + H2O2 [RHEA:25876]

Sub-pathway: nicotinate D-ribonucleotide from nicotinate
Step 1 of 1: nicotinate phosphoribosyltransferase (EC 6.3.4.21). Genes: GBAA_0596 (A0A6L8PLM4), BA_0596 (A0AAC8N8R0)
  5-phospho-alpha-D-ribose 1-diphosphate + nicotinate + ATP + H2O = nicotinate beta-D-ribonucleotide + ADP + phosphate + diphosphate [RHEA:36163]
Step 1 of 1: nicotinate phosphoribosyltransferase (EC 6.3.4.21); nicotinate-nucleotide diphosphorylase (carboxylating) (EC 2.4.2.19). Genes: BA_4939 (A0A3P1U208), GBAA_4939 (A0A6L8PYE8)
  5-phospho-alpha-D-ribose 1-diphosphate + nicotinate + ATP + H2O = nicotinate beta-D-ribonucleotide + ADP + phosphate + diphosphate [RHEA:36163]
  nicotinate beta-D-ribonucleotide + CO2 + diphosphate = quinolinate + 5-phospho-alpha-D-ribose 1-diphosphate + 2 H(+) [RHEA:12733]

Sub-pathway: nicotinate D-ribonucleotide from quinolinate
Step 1 of 1: nicotinate-nucleotide diphosphorylase (carboxylating) (EC 2.4.2.19). Genes: nadC (GBAA_4661, A0A6H3AM20), nadC (BA_4661, A0AAC8N8H7)
  nicotinate beta-D-ribonucleotide + CO2 + diphosphate = quinolinate + 5-phospho-alpha-D-ribose 1-diphosphate + 2 H(+) [RHEA:12733]

Sub-pathway: deamido-NAD(+) from nicotinate D-ribonucleotide
Step 1 of 1: nicotinate-nucleotide adenylyltransferase (EC 2.7.7.18). Genes: nadD (GBAA_4558, E7MCI0), nadD (BA_4558, A0A2P0HJA8)
  nicotinate beta-D-ribonucleotide + ATP + H(+) = deamido-NAD(+) + diphosphate [RHEA:22860]
